NAD(+) biosynthesis in Solilutibacter oculi

Class: Cofactor biosynthesis. Proteins placed by automatic annotation (unreviewed entries).

Sub-pathway: deamido-NAD(+) from nicotinate D-ribonucleotide
Step 1 of 1: nicotinate-nucleotide adenylyltransferase (EC 2.7.7.18). Genes: nadD (DCD74_06490, A0A344J5S6)
  nicotinate beta-D-ribonucleotide + ATP + H(+) = deamido-NAD(+) + diphosphate [RHEA:22860]

Sub-pathway: NAD(+) from deamido-NAD(+) (L-Gln route)
Step 1 of 1: NAD(+) synthase (glutamine-hydrolyzing) (EC 6.3.5.1). Genes: nadE (DCD74_08030, A0A344J6H7)
  deamido-NAD(+) + L-glutamine + ATP + H2O = L-glutamate + AMP + diphosphate + NAD(+) + H(+) [RHEA:24384]

Sub-pathway: quinolinate from L-kynurenine
Step 1 of 3: kynurenine 3-monooxygenase (EC 1.14.13.9). Genes: kmo (DCD74_03930, A0A344J4J3)
  L-kynurenine + NADPH + O2 + H(+) = 3-hydroxy-L-kynurenine + NADP(+) + H2O [RHEA:20545]
Step 2 of 3: kynureninase (EC 3.7.1.3). Genes: kynU (DCD74_03935, A0A344J4J4)
  L-kynurenine + H2O = anthranilate + L-alanine + H(+) [RHEA:16813]
  3-hydroxy-L-kynurenine + H2O = 3-hydroxyanthranilate + L-alanine + H(+) [RHEA:25143]
Step 3 of 3: 3-hydroxyanthranilate 3,4-dioxygenase (EC 1.13.11.6). Genes: nbaC (DCD74_03945, A0A344J4J6)
  3-hydroxyanthranilate + O2 = (2Z,4Z)-2-amino-3-carboxymuconate 6-semialdehyde [RHEA:17953]
